# Bacterial secretion system - Desulfonema limicola
KEGG pathway dli03070
Organism: Desulfonema limicola (Prokaryotes > Bacteria > Thermodesulfobacteriota > Desulfonema)
Genes are placed on KEGG's reference pathway by orthology. The organism may not use every step.
Class: Environmental Information Processing > Membrane transport

Gram-negative bacteria secrete a wide range of proteins whose functions include biogenesis of organelles, such as pilli and flagella, nutrient acquisition, virulence, and efflux of drugs and other toxins. Six distinct secretion systems have been shown to mediate protein export through the inner and outer membranes of Gram-negative bacteria. These pathways are highly conserved throughout the Gram-negative bacterial species. In Gram-positive bacteria, secreted proteins are commonly translocated across the single membrane by the Sec pathway or the two-arginine (Tat) pathway.

Genes
- tatA1 (dnl_02220): Sec-independent protein translocase protein [K03116]
- yidC (dnl_03470): Membrane protein insertase [K03217]
- gspE1 (dnl_07850): General secretion pathway protein E [K02454; EC 7.4.2.8]
- gspD (dnl_07860): General secretion pathway protein D [K02453]
- dnl_07870: putative general secretion pathway protein C [K02452]
- gspM (dnl_07900): Putative type II secretion system protein M [K02462]
- dnl_07910: Fimbrial assembly protein PilN domain-containing protein [K02461]
- gspK (dnl_07920): General secretion pathway protein K [K02460]
- dnl_07930: Uncharacterized protein [K02459]
- dnl_07940: Prepilin-type cleavage/methylation N-terminal domain-containing protein [K02458]
- dnl_07950: general secretion pathway protein H [K02457]
- gspG1 (dnl_07960): General secretion pathway protein G [K02456]
- gspF1 (dnl_07970): General secretion pathway protein F [K02455]
- secG (dnl_08540): Protein-export membrane protein [K03075]
- secE (dnl_10720): Protein translocase subunit [K03073]
- dnl_13890: Outer membrane efflux protein [K12340]
- dnl_19820: Putative Type VI secretion system tube protein Hcp [K11903]
- ffh (dnl_20370): Signal recognition particle protein [K03106; EC 3.6.5.4]
- dnl_21320: Type II secretion system protein [K02454; EC 7.4.2.8]
- dnl_24400: Type II secretion system protein, GspH-like [K02457]
- gpsG2 (dnl_24410): General secretion pathway protein G [K02456]
- gspF2 (dnl_24420): General secretion pathway protein F [K02455]
- gspE2 (dnl_24430): General secretion pathway protein E [K02454; EC 7.4.2.8]
- dnl_29030: secretion protein domain-containing protein [K11003]
- lktB (dnl_29050): Leukotoxin translocation ATP-binding protein [K11004]
- dnl_29220: Type II/III secretion system domain-containing protein [K02453]
- dnl_29230: NolW domain-containig [K02453]
- dnl_29250: Type II secretion system protein, protein M [K02462]
- dnl_29260: Type IV pilus assembly protein, PilM and PilN domains-containing [K02461]
- dnl_29280: Prepilin-type N-terminal cleavage/methylation domain-containing protein [K02459]
- dnl_29290: Prepilin-type N-terminal cleavage/methylation domain-containing protein [K02458]
- tatC (dnl_30340): Sec-independent protein translocase protein [K03118]
- dnl_31580: outer membrane protein [K12340]
- dnl_35380: Type VI secretion system protein, DotU-like [K11892]
- secA (dnl_39060): Protein translocase subunit SecA [K03070; EC 7.4.2.8]
- secF (dnl_48010): Protein translocase, subunit F [K03074]
- secD (dnl_48020): Protein translocase, subunit D [K03072]
- yajC (dnl_48030): Sec translocon accessory complex subunit [K03210]
- ftsY (dnl_58020): Signal recognition particle receptor [K03110]

Compounds on the reference map, across all species
ATP
